Carbohydrate-active enzymes of one genome, by CAZy family (locus or protein name [GenBank protein]).
Glycoside Hydrolases (GH) in 21 proteins; GlycosylTransferases (GT) in 30 proteins; Carbohydrate Esterases (CE) in 4 proteins; Carbohydrate-Binding Modules (CBM) in 2 proteins

GH1
  B843_01315 [AHI21659.1]
GH3
  B843_11915 [AHI23759.1]
GH13
  B843_02250 [AHI21842.1]
  B843_05905 [AHI22566.1]
  B843_00125 [AHI21421.1]
  B843_02245 [AHI21841.1]
GH15
  B843_12525 [AHI23881.1]
GH23
  B843_03350 [AHI22061.1]
GH25
  B843_01090 [AHI21614.1]
GH32
  B843_02280 [AHI21848.1]
  B843_05355 [AHI22456.1]
GH76
  B843_11590 [AHI23694.1]
GH77
  B843_09575 [AHI23300.1]
GH183
  B843_12030 [AHI23782.1]
GHnc
  B843_01055 [AHI21607.1]
  B843_04125 [AHI22214.1]
  B843_04670 [AHI22323.1]
  B843_04920 [AHI22373.1]
  B843_04215 [AHI22232.1]
GT2
  B843_06940 [AHI22773.1]
  B843_10305 [AHI23443.1]
  B843_00765 [AHI21549.1]
  B843_01680 [AHI21728.1]
  B843_01685 [AHI21729.1]
  B843_03015 [AHI21994.1]
  B843_12110 [AHI23798.1]
GT4
  B843_05365 [AHI22458.1]
  B843_09080 [AHI23201.1]
  B843_01810 [AHI21754.1]
  B843_02035 [AHI21799.1]
  B843_07790 [AHI22943.1]
  B843_09385 [AHI23262.1]
  B843_11960 [AHI23768.1]
  B843_09395 [AHI23264.1]
GT20
  B843_11045 [AHI23587.1]
GT28
  B843_08955 (MurG) [AHI23176.1]
GT35
  B843_08670 [AHI23119.1]
GT39
  B843_04625 [AHI22314.1]
GT51
  B843_01455 [AHI21683.1]
  B843_12555 [AHI23887.1]
GT53
  B843_00720 [AHI21540.1]
GT81
  B843_05335 [AHI22452.1]
GT85
  B843_00725 [AHI21541.1]
  B843_02240 [AHI21840.1]
GT87
  B843_09050 [AHI23195.1]
  B843_11350 [AHI23648.1]
GT89
  B843_12095 [AHI23795.1]
GT119
  B843_08960 [AHI23177.1]
  B843_00230 [AHI21442.1]
CE1
  B843_12080 [AHI23792.1]
  B843_12090 [AHI23794.1]
CE14
  B843_04975 [AHI22384.1]
  B843_05225 [AHI22434.1]
CBM48+GH13
  B843_05900 [AHI22565.1]
  B843_08785 [AHI23142.1]

Name of this entry: Corynebacterium vitaeruminis DSM 20294.